Trans-cinnamate biosynthesis in Gossypium trilobum

Class: Phenylpropanoid metabolism. Proteins placed by automatic annotation (unreviewed entries).

Sub-pathway: trans-cinnamate from L-phenylalanine
Step 1 of 1: phenylalanine ammonia-lyase (EC 4.3.1.24); phenylalanine/tyrosine ammonia-lyase (EC 4.3.1.25). Genes: Gotri_023355 (A0A7J9DJ88), Gotri_016742 (A0A7J9E4E1), Gotri_011657 (A0A7J9EUG3), Gotri_005573 (A0A7J9EYQ2), Gotri_004746 (A0A7J9F675), Gotri_025568 (A0A7J9FIY0)
  L-phenylalanine = (E)-cinnamate + NH4(+) [RHEA:21384]
